Glycine cleavage in Streptococcus agalactiae 2603VR

Genome GCF_000007265.1 (Bacilli); 3 of 5 orthologous groups present.

- GcvT, Glycine cleavage system protein T (aminomethyltransferase) (COG0404; EC 2.1.2.10): SAG_RS06115 (WP_001092618.1, 317 aa)
- GcvH, Glycine cleavage system protein H (lipoate-binding) (COG0509): SAG_RS08020 (WP_000717324.1, 110 aa)
- Lpd, Dihydrolipoyl dehydrogenase (COG1249; EC 1.8.1.4): SAG_RS03275 (WP_000759706.1, 439 aa), SAG_RS07180 (WP_000863368.1, 585 aa), SAG_RS08965 (WP_001031938.1, 546 aa), SAG_RS09555 (WP_000043884.1, 449 aa), SAG_RS12650 (WP_001031939.1, 546 aa)
Not found in this genome: GcvP1 (COG0403), GcvP2 (COG1003)
